MapMan bin: Nucleotide metabolism > pyrimidines > de novo biosynthesis > carbamoyl phosphate synthetase heterodimer > large subunit
Species: Saccharum spontaneum
Database: MapMan bin assignment (PLAZA 5.0)
Identifier: 6.2.1.1.1
Parent bin: Nucleotide metabolism > pyrimidines > de novo biosynthesis > carbamoyl phosphate synthetase heterodimer

Genes assigned to this bin (3):
- Sspon.03G0012910-1A
- Sspon.03G0012910-2B
- Sspon.03G0012910-3C
